Psychrobacter_glaciei_S33_bc28_testmultiplegenomes (TheMEMOLab/SalmonMicrobialGenomeAtlas_SMGA): Fatty acid biosynthesis
Organism: Psychrobacter glaciei
33 reactions and 18 genes.
The model file names no subsystems; reactions are grouped by the subsystem or pathway that their identifiers have in BiGG, VMH, KEGG or MetaCyc, so a group may be only a fragment of its pathway.

1. Acetyl CoA carbon dioxide ligase ADP forming, EC 6.4.1.2
   ATP + Bicarbonate + Acetyl-CoA → H+ + ADP + Phosphate + Malonyl CoA  (cytosol)
   Genes: Psychrobacter_glaciei_S33_bc28__testmultiplegenomes.RAST.CDS.1968 or Psychrobacter_glaciei_S33_bc28__testmultiplegenomes.RAST.CDS.2346

2. Malonyl CoA acyl carrier protein S malonyltransferase, EC 2.3.1.39, 2.3.1.85, 2.3.1.86
   H+ + Malonyl CoA + ACP ⇌ CoA + Malonyl-[acyl-carrier protein]  (cytosol)
   Genes: Psychrobacter_glaciei_S33_bc28__testmultiplegenomes.RAST.CDS.2435 or Psychrobacter_glaciei_S33_bc28__testmultiplegenomes.RAST.CDS.2433

3. Octanoyl acyl carrier protein malonyl acyl carrier protein C acyltransferase decarboxylating, EC 2.3.1.179, 2.3.1.180, 2.3.1.41
   Octanoyl-ACP (n-C8:0ACP) + Malonyl-[acyl-carrier protein] → CO2 + 3 Oxodecanoyl acyl carrier protein + ACP  (cytosol)
   Genes: Psychrobacter_glaciei_S33_bc28__testmultiplegenomes.RAST.CDS.1413 or Psychrobacter_glaciei_S33_bc28__testmultiplegenomes.RAST.CDS.1509

4. 3R 3 Hydroxydecanoyl acyl carrier protein NADP plus oxidoreductase, EC 1.1.1.100, 2.3.1.85, 2.3.1.86
   NADP+ + 3R 3 Hydroxydecanoyl acyl carrier protein ⇌ H+ + NADPH + 3 Oxodecanoyl acyl carrier protein  (cytosol)
   Genes: Psychrobacter_glaciei_S33_bc28__testmultiplegenomes.RAST.CDS.2434

5. acetyl CoA acyl carrier protein S acetyltransferase, EC 2.3.1.179, 2.3.1.180, 2.3.1.38
   Acetyl-CoA + ACP ⇌ CoA + Acetyl-ACP  (cytosol)
   Genes: Psychrobacter_glaciei_S33_bc28__testmultiplegenomes.RAST.CDS.2435

6. Acyl acyl carrier protein malonyl acyl carrier protein C acyltransferase decarboxylating, EC 2.3.1.179, 2.3.1.180, 2.3.1.41
   Malonyl-[acyl-carrier protein] + Acetyl-ACP → CO2 + Acetoacetyl-ACP + ACP  (cytosol)
   Genes: Psychrobacter_glaciei_S33_bc28__testmultiplegenomes.RAST.CDS.1413 or Psychrobacter_glaciei_S33_bc28__testmultiplegenomes.RAST.CDS.1509

7. Acyl carrier protein acetyltransferase
   H+ + CoA + Palmitoyl-ACP (n-C16:0ACP) ⇌ Palmitoyl-CoA (n-C16:0CoA) + ACP  (cytosol)
   Genes: Psychrobacter_glaciei_S33_bc28__testmultiplegenomes.RAST.CDS.2433

8. 3R 3 Hydroxybutanoyl acyl carrier protein NADP plus oxidoreductase, EC 1.1.1.100, 2.3.1.85, 2.3.1.86
   NADP+ + 3R 3 Hydroxybutanoyl acyl carrier protein ⇌ NADPH + Acetoacetyl-ACP  (cytosol)
   Genes: Psychrobacter_glaciei_S33_bc28__testmultiplegenomes.RAST.CDS.2434

9. Tetradecanoyl acyl carrier protein malonyl acyl carrier protein C acyltransferase decarboxylating, EC 2.3.1.179, 2.3.1.180, 2.3.1.41
   Myristoyl-ACP (n-C14:0ACP) + Malonyl-[acyl-carrier protein] → CO2 + 3 Oxohexadecanoyl acp + ACP  (cytosol)
   Genes: Psychrobacter_glaciei_S33_bc28__testmultiplegenomes.RAST.CDS.1413 or Psychrobacter_glaciei_S33_bc28__testmultiplegenomes.RAST.CDS.1509

10. 3R 3 Hydroxypalmitoyl acyl carrier protein NADP plus oxidoreductase, EC 1.1.1.100, 2.3.1.85, 2.3.1.86
   NADP+ + 3R 3 Hydroxypalmitoyl acyl carrier protein ⇌ NADPH + 3 Oxohexadecanoyl acp  (cytosol)
   Genes: Psychrobacter_glaciei_S33_bc28__testmultiplegenomes.RAST.CDS.2434

11. dodecanoyl acyl carrier protein malonyl acyl carrier protein C acyltransferase decarboxylating, EC 2.3.1.179, 2.3.1.180, 2.3.1.41
   Dodecanoyl-ACP (n-C12:0ACP) + Malonyl-[acyl-carrier protein] → CO2 + 3 Oxotetradecanoyl acyl carrier protein + ACP  (cytosol)
   Genes: Psychrobacter_glaciei_S33_bc28__testmultiplegenomes.RAST.CDS.1413 or Psychrobacter_glaciei_S33_bc28__testmultiplegenomes.RAST.CDS.1509

12. 3R 3 Hydroxytetradecanoyl acyl carrier protein NADP plus oxidoreductase, EC 1.1.1.100, 2.3.1.85, 2.3.1.86
   NADP+ + (R)-3-Hydroxytetradecanoyl-[acyl-carrier protein] ⇌ NADPH + 3 Oxotetradecanoyl acyl carrier protein  (cytosol)
   Genes: Psychrobacter_glaciei_S33_bc28__testmultiplegenomes.RAST.CDS.2434

13. butyryl acyl carrier protein malonyl acyl carrier protein C acyltransferase decarboxylating, EC 2.3.1.179, 2.3.1.180, 2.3.1.41
   Butyryl-ACP (n-C4:0ACP) + Malonyl-[acyl-carrier protein] → CO2 + 3 Oxohexanoyl acyl carrier protein + ACP  (cytosol)
   Genes: Psychrobacter_glaciei_S33_bc28__testmultiplegenomes.RAST.CDS.1413 or Psychrobacter_glaciei_S33_bc28__testmultiplegenomes.RAST.CDS.1509

14. 3R 3 Hydroxyhexanoyl acyl carrier protein NADP plus oxidoreductase, EC 1.1.1.100, 2.3.1.85, 2.3.1.86
   NADP+ + 3 Hydroxyhexanoyl acp ⇌ NADPH + 3 Oxohexanoyl acyl carrier protein  (cytosol)
   Genes: Psychrobacter_glaciei_S33_bc28__testmultiplegenomes.RAST.CDS.2434

15. Decanoyl acyl carrier protein malonyl acyl carrier protein C acyltransferase decarboxylating, EC 2.3.1.179, 2.3.1.180, 2.3.1.41
   Decanoyl-ACP (n-C10:0ACP) + Malonyl-[acyl-carrier protein] → CO2 + 3 Oxododecanoyl acyl carrier protein + ACP  (cytosol)
   Genes: Psychrobacter_glaciei_S33_bc28__testmultiplegenomes.RAST.CDS.1413 or Psychrobacter_glaciei_S33_bc28__testmultiplegenomes.RAST.CDS.1509

16. 3R 3 Hydroxydodecanoyl acyl carrier protein NADP plus oxidoreductase, EC 1.1.1.100, 2.3.1.85, 2.3.1.86
   NADP+ + 3 Hydroxydodecanoyl acyl carrier protein ⇌ NADPH + 3 Oxododecanoyl acyl carrier protein  (cytosol)
   Genes: Psychrobacter_glaciei_S33_bc28__testmultiplegenomes.RAST.CDS.2434

17. hexanoyl acyl carrier protein malonyl acyl carrier protein C acyltransferase decarboxylating, EC 2.3.1.179, 2.3.1.180, 2.3.1.41
   H+ + Hexanoyl-ACP (n-C6:0ACP) + Malonyl-[acyl-carrier protein] → CO2 + 3 Oxooctanoyl acyl carrier protein + ACP  (cytosol)
   Genes: Psychrobacter_glaciei_S33_bc28__testmultiplegenomes.RAST.CDS.1413 or Psychrobacter_glaciei_S33_bc28__testmultiplegenomes.RAST.CDS.1509

18. 3R 3 Hydroxyoctanoyl acyl carrier protein NADP plus oxidoreductase, EC 1.1.1.100, 2.3.1.85, 2.3.1.86
   NADP+ + 3 Hydroxyoctanoyl acyl carrier protein ⇌ H+ + NADPH + 3 Oxooctanoyl acyl carrier protein  (cytosol)
   Genes: Psychrobacter_glaciei_S33_bc28__testmultiplegenomes.RAST.CDS.2434

19. FabH, EC 2.3.1.180
   Acetyl-CoA + Malonyl-[acyl-carrier protein] → CO2 + CoA + Acetoacetyl-ACP  (cytosol)
   Genes: Psychrobacter_glaciei_S33_bc28__testmultiplegenomes.RAST.CDS.427

20. Palmitate CoA ligase AMP forming, EC 6.2.1.3
   ATP + CoA + Hexadecanoate (n-C16:0) → H+ + Diphosphate + AMP + Palmitoyl-CoA (n-C16:0CoA)  (cytosol)
   Genes: Psychrobacter_glaciei_S33_bc28__testmultiplegenomes.RAST.CDS.124 or Psychrobacter_glaciei_S33_bc28__testmultiplegenomes.RAST.CDS.127 or Psychrobacter_glaciei_S33_bc28__testmultiplegenomes.RAST.CDS.716 or Psychrobacter_glaciei_S33_bc28__testmultiplegenomes.RAST.CDS.126 or Psychrobacter_glaciei_S33_bc28__testmultiplegenomes.RAST.CDS.2005 or Psychrobacter_glaciei_S33_bc28__testmultiplegenomes.RAST.CDS.1373 or Psychrobacter_glaciei_S33_bc28__testmultiplegenomes.RAST.CDS.1375 or Psychrobacter_glaciei_S33_bc28__testmultiplegenomes.RAST.CDS.1965

21. Tetradecanoyl acyl carrier protein malonyl CoA C acyltransferasedecarboxylating oxoacyl and enoyl reducing, EC 1.3.1.9, 2.3.1.86
   2 H+ + NADH + Trans-Tetradec-2-enoyl-[acyl-carrier protein] → NAD+ + Myristoyl-ACP (n-C14:0ACP)  (cytosol)
   Genes: Psychrobacter_glaciei_S33_bc28__testmultiplegenomes.RAST.CDS.450

22. 3R 3 Hydroxybutanoyl acyl carrier protein hydro lyase, EC 4.2.1.58
   3R 3 Hydroxybutanoyl acyl carrier protein ⇌ H2O + But-2-enoyl-[acyl-carrier protein]  (cytosol)
   Genes: Psychrobacter_glaciei_S33_bc28__testmultiplegenomes.RAST.CDS.967

23. Butyryl acyl carrier protein malonyl CoA C acyltransferasedecarboxylating oxoacyl and enoyl reducing, EC 1.3.1.9, 2.3.1.86
   2 H+ + NADH + But-2-enoyl-[acyl-carrier protein] → NAD+ + Butyryl-ACP (n-C4:0ACP)  (cytosol)
   Genes: Psychrobacter_glaciei_S33_bc28__testmultiplegenomes.RAST.CDS.450

24. 3R 3 Hydroxybutanoyl acyl carrier protein hydro lyase, EC 2.3.1.85, 2.3.1.86, 4.2.1.58
   3 Hydroxyhexanoyl acp ⇌ H2O + Trans Hex 2 enoyl acp  (cytosol)
   Genes: Psychrobacter_glaciei_S33_bc28__testmultiplegenomes.RAST.CDS.967

25. Hexanoyl acyl carrier protein malonyl CoA C acyltransferasedecarboxylating oxoacyl and enoyl reducing, EC 1.3.1.9, 2.3.1.86
   H+ + NADH + Trans Hex 2 enoyl acp → NAD+ + Hexanoyl-ACP (n-C6:0ACP)  (cytosol)
   Genes: Psychrobacter_glaciei_S33_bc28__testmultiplegenomes.RAST.CDS.450

26. 3R 3 Hydroxybutanoyl acyl carrier protein hydro lyase, EC 2.3.1.85, 2.3.1.86, 4.2.1.58
   3 Hydroxydodecanoyl acyl carrier protein ⇌ H2O + Trans Dodec 2 enoyl acyl carrier protein  (cytosol)
   Genes: Psychrobacter_glaciei_S33_bc28__testmultiplegenomes.RAST.CDS.967

27. Dodecanoyl acyl carrier protein malonyl CoA C acyltransferasedecarboxylating oxoacyl and enoyl reducing, EC 1.3.1.9, 2.3.1.86
   2 H+ + NADH + Trans Dodec 2 enoyl acyl carrier protein → NAD+ + Dodecanoyl-ACP (n-C12:0ACP)  (cytosol)
   Genes: Psychrobacter_glaciei_S33_bc28__testmultiplegenomes.RAST.CDS.450

28. 3R 3 Hydroxypalmitoyl acyl carrier protein hydro lyase, EC 2.3.1.85, 2.3.1.86, 4.2.1.61
   3R 3 Hydroxypalmitoyl acyl carrier protein ⇌ H2O + Trans-Hexadec-2-enoyl-[acyl-carrier protein]  (cytosol)
   Genes: Psychrobacter_glaciei_S33_bc28__testmultiplegenomes.RAST.CDS.967

29. Hexadecanoyl acyl carrier protein malonyl CoA C acyltransferasedecarboxylating oxoacyl and enoyl reducing, EC 1.3.1.9, 2.3.1.86
   H+ + NADH + Trans-Hexadec-2-enoyl-[acyl-carrier protein] → NAD+ + Palmitoyl-ACP (n-C16:0ACP)  (cytosol)
   Genes: Psychrobacter_glaciei_S33_bc28__testmultiplegenomes.RAST.CDS.450

30. 3R 3 Hydroxybutanoyl acyl carrier protein hydro lyase, EC 2.3.1.85, 2.3.1.86, 4.2.1.58
   3R 3 Hydroxydecanoyl acyl carrier protein → H2O + H+ + Trans Dec 2 enoyl acyl carrier protein  (cytosol)
   Genes: unknown gene

31. Decanoyl acyl carrier protein malonyl CoA C acyltransferasedecarboxylating oxoacyl and enoyl reducing, EC 1.3.1.9, 2.3.1.86
   2 H+ + NADH + Trans Dec 2 enoyl acyl carrier protein → NAD+ + Decanoyl-ACP (n-C10:0ACP)  (cytosol)
   Genes: Psychrobacter_glaciei_S33_bc28__testmultiplegenomes.RAST.CDS.450

32. 3R 3 Hydroxybutanoyl acyl carrier protein hydro lyase, EC 2.3.1.85, 2.3.1.86, 4.2.1.58
   3 Hydroxyoctanoyl acyl carrier protein ⇌ H2O + Trans Oct 2 enoyl acp  (cytosol)
   Genes: Psychrobacter_glaciei_S33_bc28__testmultiplegenomes.RAST.CDS.967

33. Octanoyl acyl carrier protein malonyl CoA C acyltransferasedecarboxylating oxoacyl and enoyl reducing, EC 1.3.1.9, 2.3.1.86
   H+ + NADH + Trans Oct 2 enoyl acp → NAD+ + Octanoyl-ACP (n-C8:0ACP)  (cytosol)
   Genes: Psychrobacter_glaciei_S33_bc28__testmultiplegenomes.RAST.CDS.450